# Pyruvate metabolism - Paraburkholderia phymatum
KEGG pathway bph00620
Organism: Paraburkholderia phymatum (Prokaryotes > Bacteria > Betaproteobacteria > Paraburkholderia)
Projected from a reference pathway through KEGG orthologs, so not all of it need apply to this organism.
Class: Metabolism > Carbohydrate metabolism

Pyruvate oxidation, pyruvate => acetyl-CoA (module M00307, complete in this genome)
Step 1: Pyruvate + Thiamin diphosphate => 2-(alpha-Hydroxyethyl)thiamine diphosphate. Pyruvate + Thiamin diphosphate <=> 2-(alpha-Hydroxyethyl)thiamine diphosphate + CO2 (R00014, EC 1.2.4.1). Catalysed by pyruvate dehydrogenase E1 component subunit alpha: Bphy_7029; pyruvate dehydrogenase E1 component subunit beta: Bphy_7030; pyruvate dehydrogenase E1 component: Bphy_7491, Bphy_1848, Bphy_1470.
Step 2: 2-(alpha-Hydroxyethyl)thiamine diphosphate + Enzyme N6-(lipoyl)lysine <=> [Dihydrolipoyllysine-residue acetyltransferase] S-acetyldihydrolipoyllysine + Thiamin diphosphate (R03270, EC 1.2.4.1). Catalysed by pyruvate dehydrogenase E1 component subunit alpha: Bphy_7029; pyruvate dehydrogenase E1 component subunit beta: Bphy_7030; pyruvate dehydrogenase E1 component: Bphy_7491, Bphy_1848, Bphy_1470.
Step 3: [Dihydrolipoyllysine-residue acetyltransferase] S-acetyldihydrolipoyllysine <=> Acetyl-CoA + Enzyme N6-(dihydrolipoyl)lysine. Acetyl-CoA + Enzyme N6-(dihydrolipoyl)lysine <=> CoA + [Dihydrolipoyllysine-residue acetyltransferase] S-acetyldihydrolipoyllysine (R02569, EC 2.3.1.12). Catalysed by pyruvate dehydrogenase E2 component (dihydrolipoyllysine-residue acetyltransferase): Bphy_3758, Bphy_7031, Bphy_1469.
- Alternative to steps 1-3: Pyruvate => Acetyl-CoA. Pyruvate + CoA + NAD+ <=> Acetyl-CoA + CO2 + NADH + H+ (R00209, EC 1.2.1.104). Catalysed by pyruvate dehydrogenase E1 component subunit alpha: Bphy_7029; pyruvate dehydrogenase E1 component subunit beta: Bphy_7030; pyruvate dehydrogenase E1 component: Bphy_7491, Bphy_1848, Bphy_1470; dihydrolipoyl dehydrogenase: Bphy_5354, Bphy_1719, Bphy_1468; pyruvate dehydrogenase E2 component (dihydrolipoyllysine-residue acetyltransferase): Bphy_3758, Bphy_7031, Bphy_1469.
Step 4: Enzyme N6-(dihydrolipoyl)lysine <=> Enzyme N6-(lipoyl)lysine. Enzyme N6-(dihydrolipoyl)lysine + NAD+ <=> Enzyme N6-(lipoyl)lysine + NADH + H+ (R07618, EC 1.8.1.4). Catalysed by dihydrolipoyl dehydrogenase: Bphy_5354, Bphy_1719, Bphy_1468.

Phosphate acetyltransferase-acetate kinase pathway, acetyl-CoA => acetate (module M00579, complete in this genome)
Step 1: Acetyl-CoA <=> Acetyl phosphate. Acetyl-CoA + Orthophosphate <=> CoA + Acetyl phosphate (R00230, EC 2.3.1.8). Catalysed by phosphate acetyltransferase: Bphy_6206, Bphy_3685.
Step 2: Acetyl phosphate <=> Acetate. ATP + Acetate <=> ADP + Acetyl phosphate (R00315, EC 2.7.2.1). Catalysed by acetate kinase: Bphy_3686.

CAM (Crassulacean acid metabolism), dark (module M00168, complete in this genome)
Step 1: Phosphoenolpyruvate + CO2 => Oxaloacetate. Orthophosphate + Oxaloacetate <=> H2O + Phosphoenolpyruvate + CO2 (R00345, EC 4.1.1.31). Catalysed by phosphoenolpyruvate carboxylase: Bphy_5925, Bphy_2180.
Step 2: Oxaloacetate <=> (S)-Malate. (S)-Malate + NAD+ <=> Oxaloacetate + NADH + H+ (R00342, EC 1.1.1.37). Catalysed by malate dehydrogenase: Bphy_4358.

Further reactions
- (S)-Malate <=> Pyruvate + CO2. (S)-Malate + NADP+ <=> Pyruvate + CO2 + NADPH + H+ (R00216, EC 1.1.1.40). Catalysed by malate dehydrogenase (oxaloacetate-decarboxylating)(NADP+): Bphy_2869, Bphy_2604.
- Pyruvate <=> Phosphoenolpyruvate. ATP + Pyruvate + H2O <=> AMP + Phosphoenolpyruvate + Orthophosphate (R00199, EC 2.7.9.2). Catalysed by pyruvate, water dikinase: Bphy_1321, Bphy_1099.
- Phosphoenolpyruvate => Pyruvate. ATP + Pyruvate <=> ADP + Phosphoenolpyruvate (R00200, EC 2.7.1.40). Catalysed by pyruvate kinase: Bphy_0460.
- Acetyl phosphate => Acetate. Acetyl phosphate + H2O <=> Acetate + Orthophosphate (R00317, EC 3.6.1.7). Catalysed by acylphosphatase: Bphy_4125.
- Acetate <=> Acetyl-CoA. ATP + Acetate + CoA <=> ADP + Acetyl-CoA + Orthophosphate (R00229, EC 6.2.1.13). Catalysed by acetate---CoA ligase (ADP-forming): Bphy_3178.
- Acetate <=> Acetyl adenylate. ATP + Acetate <=> Diphosphate + Acetyl adenylate (R00316, EC 6.2.1.1). Catalysed by acetyl-CoA synthetase: Bphy_1938, Bphy_5127, Bphy_4939, Bphy_7028, Bphy_1850.
- Acetyl adenylate <=> Acetyl-CoA. Acetyl adenylate + CoA <=> AMP + Acetyl-CoA (R00236, EC 6.2.1.1). Catalysed by acetyl-CoA synthetase: Bphy_1938, Bphy_5127, Bphy_4939, Bphy_7028, Bphy_1850.
- Acetyl-CoA => Acetoacetyl-CoA. 2 Acetyl-CoA <=> CoA + Acetoacetyl-CoA (R00238, EC 2.3.1.16, 2.3.1.9). Catalysed by acetyl-CoA C-acetyltransferase: Bphy_0975, Bphy_4941, Bphy_1030, Bphy_0178, Bphy_1703, Bphy_0970, Bphy_4497, Bphy_4922.
- Acetyl-CoA => (R)-2-Hydroxybutane-1,2,4-tricarboxylate. Acetyl-CoA + H2O + 2-Oxoglutarate <=> (R)-2-Hydroxybutane-1,2,4-tricarboxylate + CoA (R00271, EC 2.3.3.14). Catalysed by homocitrate synthase NifV: Bphy_7741.
- Acetyl-CoA => (S)-Malate. (S)-Malate + CoA <=> Acetyl-CoA + H2O + Glyoxylate (R00472, EC 2.3.3.9). Catalysed by malate synthase: Bphy_1372, Bphy_6610.
- Pyruvate => Acetate. Pyruvate + Ubiquinone + H2O <=> Acetate + Ubiquinol + CO2 (R03145, EC 1.2.5.1). Catalysed by pyruvate dehydrogenase (quinone): Bphy_5492, Bphy_5095.
- Acetate <=> Acetyl-CoA. Succinyl-CoA + Acetate <=> Acetyl-CoA + Succinate (R10343, EC 2.8.3.18). Catalysed by succinyl-CoA:acetate CoA-transferase: Bphy_5077.
- Acetyl-CoA => Malonyl-CoA. ATP + Acetyl-CoA + HCO3- <=> ADP + Orthophosphate + Malonyl-CoA (R00742, EC 6.4.1.2). Catalysed by acetyl-CoA carboxylase, biotin carboxylase subunit: Bphy_2630; acetyl-CoA carboxylase carboxyl transferase subunit alpha: Bphy_1388; acetyl-CoA carboxylase carboxyl transferase subunit beta: Bphy_4377; acetyl-CoA carboxylase biotin carboxyl carrier protein: Bphy_2629.
- Acetyl-CoA <=> Acetate. Acetyl-CoA + Propanoate <=> Acetate + Propanoyl-CoA (R00928, EC 2.8.3.1). Catalysed by propionate CoA-transferase: Bphy_4273.
- Acetyl-CoA => alpha-Isopropylmalate. alpha-Isopropylmalate + CoA <=> Acetyl-CoA + 3-Methyl-2-oxobutanoic acid + H2O (R01213, EC 2.3.3.13). Catalysed by 2-isopropylmalate synthase: Bphy_0304, Bphy_2017.
- (R)-Lactate => Pyruvate. (R)-Lactate + 2 Ferricytochrome c <=> Pyruvate + 2 Ferrocytochrome c + 2 H+ (R00197, EC 1.1.2.4). Catalysed by D-lactate dehydrogenase (cytochrome): Bphy_2513.
- (R)-Lactate <=> Pyruvate. (R)-Lactate + NAD+ <=> Pyruvate + NADH + H+ (R00704, EC 1.1.1.28). Catalysed by D-lactate dehydrogenase: Bphy_2429.
- Phosphoenolpyruvate => Pyruvate. Nucleoside triphosphate + Pyruvate <=> NDP + Phosphoenolpyruvate (R02320, EC 2.7.1.40). Catalysed by pyruvate kinase: Bphy_0460.
- Oxaloacetate <=> Phosphoenolpyruvate. GTP + Oxaloacetate <=> GDP + Phosphoenolpyruvate + CO2 (R00431, EC 4.1.1.32). Catalysed by phosphoenolpyruvate carboxykinase (GTP): Bphy_0030.
- Oxaloacetate <=> Phosphoenolpyruvate. ITP + Oxaloacetate <=> IDP + Phosphoenolpyruvate + CO2 (R00726, EC 4.1.1.32). Catalysed by phosphoenolpyruvate carboxykinase (GTP): Bphy_0030.
- (S)-Malate <=> Fumarate. (S)-Malate <=> Fumarate + H2O (R01082, EC 4.2.1.2). Catalysed by fumarate hydratase, class I: Bphy_1941; fumarate hydratase, class II: Bphy_0795.
- Ethanol <=> Acetaldehyde. Ethanol + NADP+ <=> Acetaldehyde + NADPH + H+ (R00746, EC 1.1.1.2). Catalysed by alcohol dehydrogenase (NADP+): Bphy_4997; alcohol dehydrogenase (NADP+): Bphy_3325, Bphy_6824.
- Acetaldehyde <=> Acetyl-CoA. Acetaldehyde + CoA + NAD+ <=> Acetyl-CoA + NADH + H+ (R00228, EC 1.2.1.10). Catalysed by acetaldehyde dehydrogenase: Bphy_3511, Bphy_4538.
- Acetaldehyde <=> Acetate. Acetaldehyde + NAD+ + H2O <=> Acetate + NADH + H+ (R00710, EC 1.2.1.3). Catalysed by aldehyde dehydrogenase (NAD+): Bphy_4653, Bphy_5796, Bphy_1284, Bphy_4949, Bphy_2174, Bphy_6577, Bphy_3706, Bphy_6594, Bphy_7406, Bphy_4700, Bphy_5622, Bphy_3198, Bphy_4836, Bphy_6840, Bphy_6842.
- Acetaldehyde <=> Acetate. Acetaldehyde + NADP+ + H2O <=> Acetate + NADPH + H+ (R00711, EC 1.2.1.-). Catalysed by aldehyde dehydrogenase: Bphy_0010.
- Ethanol <=> Acetaldehyde. Ethanol + NAD+ <=> Acetaldehyde + NADH + H+ (R00754, EC 1.1.1.1). Catalysed by S-(hydroxymethyl)glutathione dehydrogenase / alcohol dehydrogenase: Bphy_0483; alcohol dehydrogenase, propanol-preferring: Bphy_5870, Bphy_5774.
- (R)-S-Lactoylglutathione => (R)-Lactate. (R)-S-Lactoylglutathione + H2O <=> Glutathione + (R)-Lactate (R01736, EC 3.1.2.6). Catalysed by hydroxyacylglutathione hydrolase: Bphy_0870, Bphy_0120.
- (R)-Lactaldehyde <=> Methylglyoxal. (R)-Lactaldehyde + NAD+ <=> Methylglyoxal + NADH + H+ (R02527, EC 1.1.1.79). Catalysed by glyoxylate/hydroxypyruvate reductase: Bphy_6567, Bphy_0166, Bphy_3184.
- (R)-S-Lactoylglutathione <=> Methylglyoxal. (R)-S-Lactoylglutathione <=> Glutathione + Methylglyoxal (R02530, EC 4.4.1.5). Catalysed by lactoylglutathione lyase: Bphy_0401, Bphy_4478.
- Ethanol <=> Acetaldehyde. Ethanol + 2 Ferricytochrome c <=> 2 Ferrocytochrome c + Acetaldehyde + 2 H+ (R05198, EC 1.1.2.8). Catalysed by alcohol dehydrogenase (cytochrome c): Bphy_7192.
- Ethanol => Acetaldehyde. Ethanol + Ubiquinone <=> Acetaldehyde + Ubiquinol (R09479, EC 1.1.5.5). Catalysed by alcohol dehydrogenase (quinone), cytochrome c subunit: Bphy_4796, Bphy_6799, Bphy_3250.

Other genes on the map
- Bphy_1251: D-isomer specific 2-hydroxyacid dehydrogenase NAD-binding [K00090; EC 1.1.1.79, 1.1.1.81, 1.1.1.215]
- Bphy_0811: D-isomer specific 2-hydroxyacid dehydrogenase NAD-binding [K00090; EC 1.1.1.79, 1.1.1.81, 1.1.1.215]
- Bphy_6845: D-isomer specific 2-hydroxyacid dehydrogenase NAD-binding [K00090; EC 1.1.1.79, 1.1.1.81, 1.1.1.215]

Modules complete in this genome
- Phosphate acetyltransferase-acetate kinase pathway, acetyl-CoA => acetate (M00579)
- CAM (Crassulacean acid metabolism), dark (M00168)
- Pyruvate oxidation, pyruvate => acetyl-CoA (M00307)
